Steroid biosynthesis - Poecilia latipinna (sailfin molly)
KEGG pathway plai00100
Organism: Poecilia latipinna (sailfin molly) (Eukaryotes > Animals > Fishes > other Teleostei)
The steps and any description are KEGG's general ones. This genome's genes are matched to them by orthology.
Class: Metabolism > Lipid metabolism

Cholesterol biosynthesis, FPP => cholesterol (module M00101, complete in this genome)
(1) trans,trans-Farnesyl diphosphate => Presqualene diphosphate. 2 trans,trans-Farnesyl diphosphate <=> Diphosphate + Presqualene diphosphate (R00702, EC 2.5.1.21). Catalysed by farnesyl-diphosphate farnesyltransferase: fdft1 (106957405).
(2) Presqualene diphosphate => Squalene. Presqualene diphosphate + NADPH + H+ <=> Diphosphate + Squalene + NADP+ (R02872, EC 2.5.1.21). Catalysed by farnesyl-diphosphate farnesyltransferase: fdft1.
(3) Squalene => (S)-2,3-Epoxysqualene. Squalene + Oxygen + [Reduced NADPH---hemoprotein reductase] <=> (S)-2,3-Epoxysqualene + [Oxidized NADPH---hemoprotein reductase] + H2O (R02874, EC 1.14.14.17). Catalysed by squalene monooxygenase: sqlea (106962779).
(4) (S)-2,3-Epoxysqualene <=> Lanosterol (R03199, EC 5.4.99.7). Catalysed by lanosterol synthase: lss (106939999).
(5) Lanosterol => 4,4-Dimethyl-5alpha-cholesta-8,14,24-trien-3beta-ol. Lanosterol + 3 [Reduced NADPH---hemoprotein reductase] + 3 Oxygen <=> 4,4-Dimethyl-5alpha-cholesta-8,14,24-trien-3beta-ol + Formate + 3 [Oxidized NADPH---hemoprotein reductase] + 4 H2O (R05640, EC 1.14.14.154). Catalysed by sterol 14alpha-demethylase: cyp51a1 (106958682).
(6) 4,4-Dimethyl-5alpha-cholesta-8,14,24-trien-3beta-ol => 14-Demethyllanosterol. 14-Demethyllanosterol + NADP+ <=> 4,4-Dimethyl-5alpha-cholesta-8,14,24-trien-3beta-ol + NADPH + H+ (R05639, EC 1.3.1.70). Catalysed by Delta14-sterol reductase: tm7sf2 (106963454).
(7) 14-Demethyllanosterol => 4alpha-Methylzymosterol-4-carboxylate. 14-Demethyllanosterol + 6 Ferrocytochrome b5 + 3 Oxygen + 6 H+ <=> 4alpha-Methylzymosterol-4-carboxylate + 6 Ferricytochrome b5 + 4 H2O (R07509, EC 1.14.18.9). Catalysed by methylsterol monooxygenase: msmo1 (106964574).
(8) 4alpha-Methylzymosterol-4-carboxylate => 3-Keto-4-methylzymosterol. 4alpha-Methylzymosterol-4-carboxylate + NADP+ <=> 3-Keto-4-methylzymosterol + NADPH + H+ + CO2 (R07494, EC 1.1.1.170). Catalysed by sterol-4alpha-carboxylate 3-dehydrogenase (decarboxylating): nsdhl (106965181).
(9) 3-Keto-4-methylzymosterol => 4alpha-Methylzymosterol. 3-Keto-4-methylzymosterol + NADPH + H+ <=> 4alpha-Methylzymosterol + NADP+ (R07495, EC 1.1.1.270). Catalysed by 17beta-estradiol 17-dehydrogenase / 3beta-hydroxysteroid 3-dehydrogenase: hsd17b7 (106949687), 106946498.
(10) 4alpha-Methylzymosterol => 4alpha-Carboxy-5alpha-cholesta-8,24-dien-3beta-ol. 4alpha-Methylzymosterol + 6 Ferrocytochrome b5 + 3 Oxygen + 6 H+ <=> 4alpha-Carboxy-5alpha-cholesta-8,24-dien-3beta-ol + 6 Ferricytochrome b5 + 4 H2O (R12403, EC 1.14.18.9). Catalysed by methylsterol monooxygenase: msmo1.
(11) 4alpha-Carboxy-5alpha-cholesta-8,24-dien-3beta-ol => Zymosterone. 4alpha-Carboxy-5alpha-cholesta-8,24-dien-3beta-ol + NADP+ <=> Zymosterone + NADPH + H+ + CO2 (R12404, EC 1.1.1.170). Catalysed by sterol-4alpha-carboxylate 3-dehydrogenase (decarboxylating): nsdhl.
(12) Zymosterone => Zymosterol. Zymosterone + NADPH + H+ <=> Zymosterol + NADP+ (R12405, EC 1.1.1.270). Catalysed by 17beta-estradiol 17-dehydrogenase / 3beta-hydroxysteroid 3-dehydrogenase: hsd17b7, 106946498.
(13) Zymosterol <=> 5alpha-Cholest-8-en-3beta-ol. Zymosterol + NADPH + H+ <=> 5alpha-Cholest-8-en-3beta-ol + NADP+ (R07498, EC 1.3.1.72). Catalysed by Delta24-sterol reductase: dhcr24 (106940322).
(14) 5alpha-Cholest-8-en-3beta-ol => Lathosterol. Lathosterol <=> 5alpha-Cholest-8-en-3beta-ol (R03353, EC 5.3.3.5). Catalysed by cholestenol Delta-isomerase: ebp (106946642).
(15) Lathosterol => 7-Dehydrocholesterol. Lathosterol + 2 Ferrocytochrome b5 + Oxygen + 2 H+ <=> 7-Dehydrocholesterol + 2 Ferricytochrome b5 + 2 H2O (R07215, EC 1.14.19.20). Catalysed by Delta7-sterol 5-desaturase: sc5d (106961497).
(16) 7-Dehydrocholesterol => Cholesterol. Cholesterol + NAD+ <=> 7-Dehydrocholesterol + NADH + H+ (R01451, EC 1.3.1.21). Catalysed by 7-dehydrocholesterol reductase: dhcr7 (106965193). Alternatively: Cholesterol + NADP+ <=> 7-Dehydrocholesterol + NADPH + H+ (R01456, EC 1.3.1.21). Catalysed by 7-dehydrocholesterol reductase: dhcr7.

Cholecalciferol biosynthesis (module M00103, complete in this genome)
(1) 7-Dehydrocholesterol => Vitamin D3. 7-Dehydrocholesterol + hn <=> Vitamin D3 (R03311). Non-enzymatic.
(2) Vitamin D3 => Calcidiol. Calcidiol + [Oxidized NADPH---hemoprotein reductase] + H2O <=> Vitamin D3 + [Reduced NADPH---hemoprotein reductase] + Oxygen (R03611, EC 1.14.14.24). Catalysed by vitamin D 25-hydroxylase: cyp2r1 (106960642).
(3) Calcidiol => Calcitriol. Calcidiol + 2 Reduced adrenal ferredoxin + 2 H+ + Oxygen <=> Calcitriol + Oxidized adrenal ferredoxin + H2O (R03610, EC 1.14.15.18). Catalysed by calcidiol 1-monooxygenase (25-hydroxyvitamin D3 1alpha-hydroxylase): cyp27b1 (106935833).

Further reactions
Obtusifoliol => 4alpha-Methyl-5alpha-ergosta-8,14,24(28)-trien-3beta-ol. Obtusifoliol + 3 [Reduced NADPH---hemoprotein reductase] + 3 Oxygen <=> 4alpha-Methyl-5alpha-ergosta-8,14,24(28)-trien-3beta-ol + Formate + 3 [Oxidized NADPH---hemoprotein reductase] + 4 H2O (R05731, EC 1.14.14.154). Catalysed by sterol 14alpha-demethylase: cyp51a1.
4alpha-Methyl-5alpha-ergosta-8,14,24(28)-trien-3beta-ol => 4alpha-Methylfecosterol. 4alpha-Methyl-5alpha-ergosta-8,14,24(28)-trien-3beta-ol + NADPH + H+ <=> 4alpha-Methylfecosterol + NADP+ (R07483, EC 1.3.1.70). Catalysed by Delta14-sterol reductase: tm7sf2.
4alpha-Methylfecosterol <=> 24-Methylenelophenol (R07484, EC 5.3.3.5). Catalysed by cholestenol Delta-isomerase: ebp.
Delta7-Avenasterol => 5-Dehydroavenasterol. Delta7-Avenasterol + 2 Ferrocytochrome b5 + Oxygen + 2 H+ <=> 5-Dehydroavenasterol + 2 Ferricytochrome b5 + 2 H2O (R07486, EC 1.14.19.20). Catalysed by Delta7-sterol 5-desaturase: sc5d.
5-Dehydroavenasterol <=> Isofucosterol (R07487, EC 1.3.1.21). Catalysed by 7-dehydrocholesterol reductase: dhcr7.
Isofucosterol => beta-Sitosterol. Isofucosterol + NADPH + H+ <=> beta-Sitosterol + NADP+ (R07488, EC 1.3.1.-). Catalysed by Delta24-sterol reductase: dhcr24.
Episterol => 5-Dehydroepisterol. Episterol + 2 Ferrocytochrome b5 + Oxygen + 2 H+ <=> 5-Dehydroepisterol + 2 Ferricytochrome b5 + 2 H2O (R07491, EC 1.14.19.20). Catalysed by Delta7-sterol 5-desaturase: sc5d.
5-Dehydroepisterol <=> 24-Methylenecholesterol (R07492, EC 1.3.1.21). Catalysed by 7-dehydrocholesterol reductase: dhcr7.
24-Methylenecholesterol => Campesterol. 24-Methylenecholesterol + NADPH + H+ <=> Campesterol + NADP+ (R07493, EC 1.3.1.-). Catalysed by Delta24-sterol reductase: dhcr24.
Episterol => 5,7,24(28)-Ergostatrienol. Episterol + 2 Ferrocytochrome b5 + Oxygen + 2 H+ <=> 5,7,24(28)-Ergostatrienol + 2 Ferricytochrome b5 + 2 H2O (R07505). Catalysed by Delta7-sterol 5-desaturase: sc5d.
24-Methylenecholesterol => 24-epi-Campesterol. 24-Methylenecholesterol + NADPH + H+ <=> 24-epi-Campesterol + NADP+ (R11096, EC 1.3.1.-). Catalysed by Delta24-sterol reductase: dhcr24.
Lanosterol <=> 24,25-Dihydrolanosterol. Lanosterol + NADPH + H+ <=> 24,25-Dihydrolanosterol + NADP+ (R03689, EC 1.3.1.72). Catalysed by Delta24-sterol reductase: dhcr24.
Lanosterol => 4,4-Dimethyl-5alpha-cholesta-8,14,24-trien-3beta-ol. Lanosterol + 6 Reduced ferredoxin + 6 H+ + 3 Oxygen <=> 4,4-Dimethyl-5alpha-cholesta-8,14,24-trien-3beta-ol + Formate + 6 Oxidized ferredoxin + 4 H2O (R12323, EC 1.14.15.36). Catalysed by sterol 14alpha-demethylase: cyp51a1.
14-Demethyllanosterol <=> 4,4-Dimethyl-5alpha-cholesta-8-en-3beta-ol. 14-Demethyllanosterol + NADPH + H+ <=> 4,4-Dimethyl-5alpha-cholesta-8-en-3beta-ol + NADP+ (R07499, EC 1.3.1.72). Catalysed by Delta24-sterol reductase: dhcr24.
Zymosterol <=> 5alpha-Cholesta-7,24-dien-3beta-ol (R04804, EC 5.3.3.5). Catalysed by cholestenol Delta-isomerase: ebp.
7-Dehydrodesmosterol <=> 7-Dehydrocholesterol. 7-Dehydrodesmosterol + NADPH + H+ <=> 7-Dehydrocholesterol + NADP+ (R07507, EC 1.3.1.72). Catalysed by Delta24-sterol reductase: dhcr24.
Lathosterol <=> 5alpha-Cholesta-7,24-dien-3beta-ol. Lathosterol + NADP+ <=> 5alpha-Cholesta-7,24-dien-3beta-ol + NADPH + H+ (R05703, EC 1.3.1.72). Catalysed by Delta24-sterol reductase: dhcr24.
Cholesterol <=> Desmosterol. Cholesterol + NADP+ <=> Desmosterol + H+ + NADPH (R01457, EC 1.3.1.72). Catalysed by Delta24-sterol reductase: dhcr24.
Cholesterol <=> Cholesterol ester. Acyl-CoA + Cholesterol <=> CoA + Cholesterol ester (R01461, EC 2.3.1.26). Catalysed by sterol O-acyltransferase: soat2 (106956632), soat1 (106951090).
Cholesterol ester => Cholesterol. Cholesterol ester + H2O <=> Cholesterol + Fatty acid (R01462, EC 3.1.1.13). Catalysed by lysosomal acid lipase/cholesteryl ester hydrolase: lipf (106942910); bile salt-stimulated lipase: cel.1 (106937651), 106937652.
Calcidiol => Secalciferol. Calcidiol + 2 Reduced adrenal ferredoxin + 2 H+ + Oxygen <=> Secalciferol + 2 Oxidized adrenal ferredoxin + H2O (R09516, EC 1.14.15.16). Catalysed by vitamin D3 24-hydroxylase: cyp24a1 (106960246).
Calcitriol => Calcitetrol. Calcitriol + 2 Reduced adrenal ferredoxin + 2 H+ + Oxygen <=> Calcitetrol + 2 Oxidized adrenal ferredoxin + H2O (R09515, EC 1.14.15.16). Catalysed by vitamin D3 24-hydroxylase: cyp24a1.

Compounds on the reference map, across all species
Cholesterol; trans,trans-Farnesyl diphosphate; Squalene; (S)-2,3-Epoxysqualene; 7-Dehydrocholesterol; Lathosterol; Calcidiol; Calcitriol; Ergosterol; Lanosterol; beta-Sitosterol; Campesterol; Desmosterol; Cycloartenol; Obtusifoliol; Cycloeucalenol; Cholesterol ester; Presqualene diphosphate; 5alpha-Cholest-8-en-3beta-ol; Fecosterol; 4alpha-Methylzymosterol; 7-Dehydrodesmosterol; 14-Demethyllanosterol; 24,25-Dihydrolanosterol; Zymosterol; 5alpha-Cholesta-7,24-dien-3beta-ol; Ergosta-5,7,22,24(28)-tetraen-3beta-ol; Vitamin D2; Stigmasterol; Vitamin D3; Secalciferol; Brassicasterol; Isofucosterol; 24-Methylidenecycloartanol; 4,4-Dimethyl-5alpha-cholesta-8,14,24-trien-3beta-ol; 4alpha-Methyl-5alpha-ergosta-8,14,24(28)-trien-3beta-ol; 24-Methylenelophenol; 24-Ethylidenelophenol; 4alpha-Methylfecosterol; Episterol; 5-Dehydroepisterol; 24-Methylenecholesterol; Delta7-Avenasterol; 5-Dehydroavenasterol; 4alpha-Methylzymosterol-4-carboxylate; 3-Keto-4-methylzymosterol; 4,4-Dimethyl-5alpha-cholesta-8-en-3beta-ol; Calcitetrol; 24-epi-Campesterol; 4alpha-Carboxy-5alpha-cholesta-8,24-dien-3beta-ol; 3beta-Hydroxy-4beta,14alpha-dimethyl-9beta,19-cyclo-5alpha-ergost-24(24(1))-en-4alpha-carboxylate; 3beta-Hydroxyergosta-7,24(24(1))-dien-4alpha-carboxylate; 4alpha-Carboxy-stigmasta-7,24(24(1))-dien-3beta-ol; Cycloeucalenone; Episterone; Avenastenone; Zymosterone

Modules complete in this genome
Cholecalciferol biosynthesis (M00103)
Cholesterol biosynthesis, FPP => cholesterol (M00101)

Related pathways
Primary bile acid biosynthesis; Steroid hormone biosynthesis; Terpenoid backbone biosynthesis
